# Protein biosynthesis > translation initiation > Pre-Initiation Complex (PIC) module > eIF2 Met-tRNA binding factor activity > eIF2-alpha kinase (GCN2)

Organism: Brassica rapa
Source: MapMan bin assignment (PLAZA 5.0)

Genes assigned to this bin (1):
- BraA09t40605Z

Identifier: 17.4.1.2.5
Parent bin: Protein biosynthesis > translation initiation > Pre-Initiation Complex (PIC) module > eIF2 Met-tRNA binding factor activity
